Butanoate metabolism in Nocardia cyriacigeorgica GUH 2
Subsystem of EMBL GEMs Nocardia cyriacigeorgica GUH 2, a genome-scale metabolic model of Nocardia cyriacigeorgica GUH 2. It holds 3 reactions and 4 genes.
The model file names no subsystems; reactions are grouped by the subsystem or pathway that their identifiers have in BiGG, VMH, KEGG or MetaCyc, so a group may be only a fragment of its pathway.

1. R R  butanediol dehydrogenase, EC 1.1.1.4
   NAD+ + R R 2 3 Butanediol <-> H+ + NADH + R Acetoin  (cytosol)
   Genes: WP_014352160.1

2. Acetoin dehydrogenase, EC 1.1.1.303
   NAD+ + R Acetoin -> H+ + NADH + Diacetyl  (cytosol)
   Genes: WP_014351248.1

3. HCO3 equilibration reaction, EC 4.2.1.1
   CO2 + H2O <-> H+ + Bicarbonate  (cytosol)
   Genes: WP_014348733.1 or WP_014351833.1 (can also be spontaneous)

Genes: WP_014351248.1, WP_014352160.1, WP_014348733.1, WP_014351833.1